L-homocysteine biosynthesis in Paenibacillus algorifonticola

Class: Amino-acid biosynthesis. Proteins placed by automatic annotation (unreviewed entries).

Sub-pathway: L-homocysteine from S-adenosyl-L-homocysteine
Step 1 of 1: adenosylhomocysteinase (EC 3.13.2.1). Genes: ahcY (SAMN04487969_10138, A0A1I1XWL4)
  S-adenosyl-L-homocysteine + H2O = L-homocysteine + adenosine [RHEA:21708]
